EMBL GEMs Treponema maltophilum ATCC 51939: Central Metabolism
Organism: Treponema maltophilum ATCC 51939
3 reactions and 3 genes.
The model file names no subsystems; reactions are grouped by the subsystem or pathway that their identifiers have in BiGG, VMH, KEGG or MetaCyc, so a group may be only a fragment of its pathway.

1. Inositol 2-dehydrogenase (INS2D), EC 1.1.1.18
   Myo-Inositol + Nicotinamide adenine dinucleotide → H+ + Nicotinamide adenine dinucleotide - reduced + 2-Inosose  (cytosol)
   Genes: WP_016525960.1

2. Pyruvate synthase (POR)
   Coenzyme A + Pyruvate + Ferredoxin (oxidized form 4:2) → Acetyl-CoA + CO2 + H+ + Ferredoxin (reduced form 4:2)  (cytosol)
   Genes: WP_016526232.1

3. Pyruvate,phosphate dikinase. (PPDK), EC 2.7.9.1
   ATP + Phosphate + Pyruvate → AMP + H+ + Phosphoenolpyruvate + Diphosphate  (cytosol)
   Genes: WP_016525477.1

Genes: WP_016525960.1, WP_016526232.1, WP_016525477.1